Carbohydrate metabolism > sucrose metabolism > translocation
Brassica rapa, MapMan bin assignment (PLAZA 5.0)

Identifier: 3.1.3
Parent bin: Carbohydrate metabolism > sucrose metabolism
Child terms with annotated genes: Carbohydrate metabolism > sucrose metabolism > translocation > sucrose transporter (2)

Carbohydrate metabolism > sucrose metabolism > translocation > sucrose transporter (2):
BraA02t08338Z, BraA06t27227Z
